A KEGG organism pathway
Organism: Serratia bockelmannii K-L0007
Derived from the reference map by orthology, which does not show that the pathway is active here.
Only part of this genome's gene assignments is listed here.

[Reactions]
* Propenoyl-CoA <=> 3-Hydroxypropionyl-CoA. 3-Hydroxypropionyl-CoA <=> Propenoyl-CoA + H2O (R03045, EC 4.2.1.17). Catalysed by 3-hydroxyacyl-CoA dehydrogenase / enoyl-CoA hydratase / 3-hydroxybutyryl-CoA epimerase: fadJ (ACSJLU_003497); 3-hydroxyacyl-CoA dehydrogenase / enoyl-CoA hydratase / 3-hydroxybutyryl-CoA epimerase / enoyl-CoA isomerase: fadB (ACSJLU_000259).
* Oxaloacetate + Propanoyl-CoA <=> 2-Methylcitrate. 2-Methylcitrate + CoA <=> Propanoyl-CoA + Oxaloacetate + H2O (R00931, EC 2.3.3.5). Catalysed by 2-methylcitrate synthase: prpC (ACSJLU_001439).
* (Z)-But-2-ene-1,2,3-tricarboxylate <=> (2S,3R)-3-Hydroxybutane-1,2,3-tricarboxylate. (2S,3R)-3-Hydroxybutane-1,2,3-tricarboxylate <=> (Z)-But-2-ene-1,2,3-tricarboxylate + H2O (R04425, EC 4.2.1.99). Catalysed by aconitate hydratase 2 / 2-methylisocitrate dehydratase: acnB (ACSJLU_004176).
* (2S,3R)-3-Hydroxybutane-1,2,3-tricarboxylate <=> Succinate. (2S,3R)-3-Hydroxybutane-1,2,3-tricarboxylate <=> Pyruvate + Succinate (R00409, EC 4.1.3.30). Catalysed by isocitrate/methylisocitrate lyase: aceA (ACSJLU_004533); methylisocitrate lyase: prpB (ACSJLU_001438).
* Propanoyl-CoA <=> Propionyladenylate. Propionyladenylate + CoA <=> AMP + Propanoyl-CoA (R00926, EC 6.2.1.1). Catalysed by acetyl-CoA synthetase: acs (ACSJLU_000313).
* Propionyladenylate <=> Propanoate. ATP + Propanoate <=> Diphosphate + Propionyladenylate (R01354, EC 6.2.1.1). Catalysed by acetyl-CoA synthetase: acs.
* Propanoyl phosphate <=> Propanoyl-CoA. Propanoyl-CoA + Orthophosphate <=> Propanoyl phosphate + CoA (R00921, EC 2.3.1.8). Catalysed by phosphate acetyltransferase: pta (ACSJLU_003437).
* 2-Oxobutanoate <=> Propanoyl-CoA. 2-Oxobutanoate + CoA <=> Propanoyl-CoA + Formate (R06987, EC 2.3.1.54). Catalysed by formate C-acetyltransferase: pflB (ACSJLU_001694).
* Enzyme N6-(dihydrolipoyl)lysine => Enzyme N6-(lipoyl)lysine. Enzyme N6-(dihydrolipoyl)lysine + NAD+ <=> Enzyme N6-(lipoyl)lysine + NADH + H+ (R07618, EC 1.8.1.4). Catalysed by dihydrolipoyl dehydrogenase: lpdA (ACSJLU_004177).
* Propanoate <=> Propanoyl phosphate. ATP + Propanoate <=> ADP + Propanoyl phosphate (R01353, EC 2.7.2.1). Catalysed by acetate kinase: ackA (ACSJLU_003436).
* Acetyl-CoA => Malonyl-CoA. ATP + Acetyl-CoA + HCO3- <=> ADP + Orthophosphate + Malonyl-CoA (R00742, EC 6.4.1.2). Catalysed by acetyl-CoA carboxylase, biotin carboxylase subunit: accC (ACSJLU_004453); acetyl-CoA carboxylase carboxyl transferase subunit beta: accD (ACSJLU_003458).
* Succinate <=> Succinyl-CoA. ATP + Succinate + CoA <=> ADP + Orthophosphate + Succinyl-CoA (R00405, EC 6.2.1.5). Catalysed by succinyl-CoA synthetase alpha subunit: sucD (ACSJLU_001195); succinyl-CoA synthetase beta subunit: sucC (ACSJLU_001194).
* Methylglyoxal => Hydroxyacetone. Methylglyoxal + NADPH + H+ <=> Hydroxyacetone + NADP+ (R02528, EC 1.1.1.-). Catalysed by NADP-dependent alcohol dehydrogenase: yqhD (ACSJLU_004245).

This pathway is Propanoate metabolism - Serratia bockelmannii K-L0007.
KEGG pathway sboc00640
Class: Metabolism > Carbohydrate metabolism

[Modules complete in this genome]
* Methylcitrate cycle (M00982)
